Organism: Miltoncostaea marina SCSIO 60955, genome GCF_018141525.1 (Actinomycetota); 9 of 10 orthologous groups of one pathway present.

- PyrB, Asparta (COG0540; Hte carbamoyltransferase, catalytic subunit): ITJ85_RS07625 (WP_217915758.1, 318 aa)
- AllB, Dihydroorotase (COG0044; EC 3.5.2.3): ITJ85_RS07630 (WP_217915759.1, 432 aa)
- PyrD, Dihydroorotate dehydrogenase (COG0167; EC 1.3.5.2): ITJ85_RS14285 (WP_281412203.1, 855 aa)
- PyrE, Orotate phosphoribosyltransferase (COG0461; EC 2.4.2.10): ITJ85_RS01330 (WP_217914558.1, 189 aa)
- PyrF, Orotidine-5'-phosphate decarboxylase (COG0284; EC 4.1.1.23): ITJ85_RS12455 (WP_217913428.1, 279 aa)
- Adk, Adenylate kinase (COG0563; EC 2.7.4.3): ITJ85_RS13925 (WP_246496268.1, 217 aa)
- PyrH, Uridylate kinase (COG0528; EC 2.7.4.22): ITJ85_RS09320 (WP_246496234.1, 260 aa)
- Ndk, Nucleoside diphosphate kinase (COG0105; EC 2.7.4.6): ITJ85_RS06610 (WP_217915565.1, 137 aa)
- PyrG, CTP synthase (UTP-ammonia lyase) (COG0504; EC 6.3.4.2): ITJ85_RS08685 (WP_246496228.1, 551 aa)
Not found in this genome: PyrC (COG0418)

Pathway or system: Pyrimidine biosynthesis.
